Organism: Saccharum spontaneum
Source: MapMan bin assignment (PLAZA 5.0)

Genes assigned to this bin (13):
Sspon.03G0006040-1A, Sspon.03G0006040-2D, Sspon.03G0011030-1A, Sspon.03G0011030-2B, Sspon.03G0011030-3C, Sspon.03G0011030-4D, Sspon.03G0025140-1A, Sspon.03G0025140-2B, Sspon.03G0025140-3D, Sspon.03G0033400-1B, Sspon.07G0001100-1A, Sspon.07G0001100-2B, Sspon.07G0001100-3C

MapMan bin: Cytoskeleton organisation > microfilament network > actin polymerisation > SCAR/WAVE ARP2/3-activating complex > component ABIL
Identifier: 20.2.2.2.5
Parent bin: Cytoskeleton organisation > microfilament network > actin polymerisation > SCAR/WAVE ARP2/3-activating complex
